# Biotin metabolism - Streptomyces griseorubiginosus
KEGG pathway sge00780
Organism: Streptomyces griseorubiginosus (Prokaryotes > Bacteria > Actinomycetota > Streptomyces)
Derived from the reference map by orthology, which does not show that the pathway is active here.
Class: Metabolism > Metabolism of cofactors and vitamins

[Biotin biosynthesis, pimeloyl-ACP/CoA => biotin (module M00123, complete in this genome)]
1) Pimeloyl-[acyl-carrier protein] => 8-Amino-7-oxononanoate. Pimeloyl-[acyl-carrier protein] + L-Alanine <=> 8-Amino-7-oxononanoate + Acyl-carrier protein + CO2 (R10124, EC 2.3.1.47). Catalysed by 8-amino-7-oxononanoate synthase: bioF (DWG14_07233).
2) New starting compound: Pimeloyl-CoA => 8-Amino-7-oxononanoate. Pimeloyl-CoA + L-Alanine <=> 8-Amino-7-oxononanoate + CoA + CO2 (R03210, EC 2.3.1.47). Catalysed by 8-amino-7-oxononanoate synthase: bioF.
3) 8-Amino-7-oxononanoate => 7,8-Diaminononanoate. S-Adenosyl-L-methionine + 8-Amino-7-oxononanoate <=> S-Adenosyl-4-methylthio-2-oxobutanoate + 7,8-Diaminononanoate (R03231, EC 2.6.1.62). Catalysed by adenosylmethionine---8-amino-7-oxononanoate aminotransferase: bioA (DWG14_07231).
4) 7,8-Diaminononanoate => Dethiobiotin. ATP + 7,8-Diaminononanoate + CO2 <=> ADP + Orthophosphate + Dethiobiotin (R03182, EC 6.3.3.3). Catalysed by dethiobiotin synthetase: bioD (DWG14_07230).
5) Dethiobiotin => Biotin. Dethiobiotin + Sulfur donor + 2 S-Adenosyl-L-methionine + 2 e- + 2 H+ <=> Biotin + 2 L-Methionine + 2 5'-Deoxyadenosine (R01078, EC 2.8.1.6). Catalysed by biotin synthase: bioB (DWG14_07232).

[Further reactions]
- Malonyl-[acp] methyl ester => 3-Ketoglutaryl-[acp] methyl ester. Malonyl-[acp] methyl ester + Malonyl-[acyl-carrier protein] <=> 3-Ketoglutaryl-[acp] methyl ester + CO2 + Acyl-carrier protein (R10115, EC 2.3.1.179). Catalysed by 3-oxoacyl-[acyl-carrier-protein] synthase II: fabF_1 (DWG14_01955), fabF_2 (DWG14_05894).
- 3-Ketoglutaryl-[acp] methyl ester => 3-Hydroxyglutaryl-[acp] methyl ester. 3-Ketoglutaryl-[acp] methyl ester + NADPH + H+ <=> 3-Hydroxyglutaryl-[acp] methyl ester + NADP+ (R10116, EC 1.1.1.100). Catalysed by 3-oxoacyl-[acyl-carrier protein] reductase: fabG_4 (DWG14_00227), fabG_7 (DWG14_00643), bdcA (DWG14_01801), fabG_16 (DWG14_02297), fabG_18 (DWG14_03594), fabG_24 (DWG14_06577), fabG1_2 (DWG14_06600), novJ_2 (DWG14_07156), fabG_27 (DWG14_07976), fabG_28 (DWG14_07999), ydaD (DWG14_08431).
- Glutaryl-[acp] methyl ester => 3-Ketopimeloyl-[acp] methyl ester. Glutaryl-[acp] methyl ester + Malonyl-[acyl-carrier protein] <=> 3-Ketopimeloyl-[acp] methyl ester + CO2 + Acyl-carrier protein (R10119, EC 2.3.1.179). Catalysed by 3-oxoacyl-[acyl-carrier-protein] synthase II: fabF_1, fabF_2.
- 3-Ketopimeloyl-[acp] methyl ester => 3-Hydroxypimeloyl-[acp] methyl ester. 3-Ketopimeloyl-[acp] methyl ester + NADPH + H+ <=> 3-Hydroxypimeloyl-[acp] methyl ester + NADP+ (R10120, EC 1.1.1.100). Catalysed by 3-oxoacyl-[acyl-carrier protein] reductase: fabG_4, fabG_7, bdcA, fabG_16, fabG_18, fabG_24, fabG1_2, novJ_2, fabG_27, fabG_28, ydaD.
- 8-Amino-7-(carboxyamino)nonanoate => Dethiobiotin. 8-Amino-7-(carboxyamino)nonanoate + ATP <=> Dethiobiotin + ADP + Orthophosphate (R12934, EC 6.3.3.3). Catalysed by dethiobiotin synthetase: bioD.
- Biotin => Biotinyl-5'-AMP. ATP + Biotin <=> Diphosphate + Biotinyl-5'-AMP (R01074, EC 6.3.4.15). Catalysed by BirA family transcriptional regulator, biotin operon repressor / biotin---[acetyl-CoA-carboxylase] ligase: birA_1 (DWG14_03174).
- Biotinyl-5'-AMP => Holo-[carboxylase]. Biotinyl-5'-AMP + Apo-[carboxylase] <=> AMP + Holo-[carboxylase] (R05145, EC 6.3.4.15). Catalysed by BirA family transcriptional regulator, biotin operon repressor / biotin---[acetyl-CoA-carboxylase] ligase: birA_1.

[Modules complete in this genome]
- Biotin biosynthesis, pimeloyl-ACP/CoA => biotin (M00123)
